Organism: Sus scrofa

Receptors in cell-cell communication lists:
1. NGFR: listed by ConnectomeDB2025; inferred from the human pair; PMID 14985763, 2157470
2. NTRK1: listed by ConnectomeDB2025; inferred from the human pair; PMID 10490030, 14985763, 2157470, 7679912
3. SORCS2: listed by ConnectomeDB2025; inferred from the human pair; PMID 30061605
4. SORCS3: listed by ConnectomeDB2025; inferred from the human pair; PMID 15710408

Ligand: NGF
Protein name: Beta-nerve growth factor (Fragment)